UDP-alpha-D-xylose biosynthesis in Macaca fascicularis

Class: Nucleotide-sugar biosynthesis. Proteins placed by automatic annotation (unreviewed entries).

Sub-pathway: UDP-alpha-D-xylose from UDP-alpha-D-glucuronate
Step 1 of 1: UDP-glucuronate decarboxylase (EC 4.1.1.35). Genes: ENSMFAG00000001172.2 (A0A2K5U8I9)
  UDP-alpha-D-glucuronate + H(+) = UDP-alpha-D-xylose + CO2 [RHEA:23916]
